One subsystem of EMBL GEMs Saccharomonospora glauca K62, a genome-scale metabolic model of Saccharomonospora glauca K62: 15 reactions and 15 genes.
The model file names no subsystems; reactions are grouped by the subsystem or pathway that their identifiers have in BiGG, VMH, KEGG or MetaCyc, so a group may be only a fragment of its pathway.

1. Glycolaldehyde dehydrogenase, EC 1.2.1.21
   Glycolaldehyde + H2O + NAD+ → Glycolate + 2 H+ + NADH  (cytosol)
   Genes: WP_005461618.1 or WP_005462000.1 or WP_005463898.1 or WP_005466168.1

2. 2-amino-4-hydroxy-6-hydroxymethyldihydropteridine diphosphokinase
   ATP + 2 Amino 4 hydroxy 6 hydroxymethyl 7 8 dihydropteridine → AMP + H+ + 2 Amino 4 hydroxy 6 hydroxymethyl 7 8 dihydropteridine diphosphate  (cytosol)
   Genes: WP_005466622.1

3. Dihydropteroate synthase, EC 2.5.1.15
   4-Aminobenzoate + 2 Amino 4 hydroxy 6 hydroxymethyl 7 8 dihydropteridine diphosphate → Dihydropteroate + Diphosphate  (cytosol)
   Genes: WP_005462703.1 or WP_040920193.1

4. Aminomethyltransferase, EC 2.1.2.10
   5-Formyltetrahydrofolate + H+ → H2O + 5,10-Methenyltetrahydrofolate  (cytosol)
   Genes: WP_005463028.1 or WP_005464348.1

5. Methenyltetrahydrofolate cyclohydrolase, EC 3.5.4.9
   H2O + 5,10-Methenyltetrahydrofolate ⇌ 10-Formyltetrahydrofolate + H+  (cytosol)
   Genes: WP_005461541.1 or WP_005464347.1

6. Formyltetrahydrofolate deformylase, EC 3.5.1.10
   10-Formyltetrahydrofolate + H2O → Formate + H+ + 5,6,7,8-Tetrahydrofolate  (cytosol)
   Genes: WP_005461121.1

7. Formate-tetrahydrofolate ligase, EC 6.3.4.3
   ATP + Formate + 5,6,7,8-Tetrahydrofolate → 10-Formyltetrahydrofolate + ADP + Phosphate  (cytosol)
   Genes: WP_005464347.1

8. Glycine Cleavage System, EC 2.1.2.10
   Glycine + NAD+ + 5,6,7,8-Tetrahydrofolate → CO2 + 5,10-Methylenetetrahydrofolate + NADH + Ammonium  (cytosol)
   Genes: WP_005463029.1

9. Methylenetetrahydrofolate dehydrogenase (NADP), EC 1.5.1.5
   5,10-Methylenetetrahydrofolate + NADP+ ⇌ 5,10-Methenyltetrahydrofolate + NADPH  (cytosol)
   Genes: WP_005461541.1

10. Tetrahydrofolate aminomethyltransferase, EC 2.1.2.10
   H2O + 5,10-Methenyltetrahydrofolate → 5-Formyltetrahydrofolate + H+  (cytosol)

11. 5 formethyltetrahydrofolate cyclo ligase, EC 6.3.3.2
   5-Formyltetrahydrofolate + ATP → ADP + 5,10-Methenyltetrahydrofolate + Phosphate  (cytosol)
   Genes: WP_005466285.1

12. Methylenetetrahydrofolate dehydrogenase  NAD, EC 1.5.1.15
   5,10-Methylenetetrahydrofolate + NAD+ → 5,10-Methenyltetrahydrofolate + NADH  (cytosol)
   Genes: WP_005461541.1

13. 5,10-methylenetetrahydrofolate reductase (NADH), EC 1.5.1.20
   2 H+ + 5,10-Methylenetetrahydrofolate + NADH → 5-Methyltetrahydrofolate + NAD+  (cytosol)
   Genes: WP_085978129.1

14. 5,10-methylenetetrahydrofolate reductase (NADH), EC 1.5.1.20
   H+ + 5,10-Methylenetetrahydrofolate + NADH → 5-Methyltetrahydrofolate + NAD+  (cytosol)
   Genes: WP_085978129.1

15. 5 10 methylenetetrahydrofolatereductase  NADPH, EC 1.5.1.20
   2 H+ + 5,10-Methylenetetrahydrofolate + NADPH → 5-Methyltetrahydrofolate + NADP+  (cytosol)
   Genes: WP_085978129.1

Subsystem: Folate Metabolism